L-cysteine biosynthesis in Pseudoxanthomonas broegbernensis

Class: Amino-acid biosynthesis. Proteins placed by automatic annotation (unreviewed entries).

Sub-pathway: L-cysteine from L-serine
Step 1 of 2. Genes: B1992_02595 (A0A7V8K8A4)
  succinyl-CoA + L-serine = O-succinyl-L-serine + CoA [RHEA:52820]
Step 2 of 2: cysteine synthase (EC 2.5.1.47). Genes: cysK (B1992_04935, A0A7V8GP26)
  O-acetyl-L-serine + hydrogen sulfide = L-cysteine + acetate [RHEA:14829]
